EMBL GEMs Neptuniibacter caesariensis MED92: Lipids
Organism: Neptuniibacter caesariensis MED92
4 reactions and 1 gene.
The model file names no subsystems; reactions are grouped by the subsystem or pathway that their identifiers have in BiGG, VMH, KEGG or MetaCyc, so a group may be only a fragment of its pathway.

reaction | equation | compartment | EC | gene rule | PMID
Acetyl CoA C acyltransferase  decanoyl CoA | Acetyl-CoA + Decanoyl CoA <-> 3-Oxododecanoyl-CoA + CoA | cytosol | 2.3.1.16 | - | -
Acetyl CoA C acyltransferase  dodecanoyl CoA | Acetyl-CoA + Dodecanoyl CoA n C120CoA <-> 3-Oxotetradecanoyl-CoA + CoA | cytosol | - | - | -
Acyl CoA dehydrogenase  decanoyl CoA | NAD+ + Decanoyl CoA <-> Trans-Dec-2-enoyl-CoA + H+ + NADH | cytosol | 1.1.1, 1.3.99.3 | WP_007021697.1 | -
Acyl CoA dehydrogenase  dodecanoyl CoA | NAD+ + Dodecanoyl CoA n C120CoA <-> H+ + NADH + Trans Dodec 2 enoyl CoA | cytosol | - | WP_007021697.1 | -